A KEGG organism pathway
Organism: Methylocapsa sp. D3K7 (Prokaryotes > Bacteria > Alphaproteobacteria > Methylocapsa)
The steps and any description are KEGG's general ones. This genome's genes are matched to them by orthology.

[Interactions and regulation (reference wiring, genes placed by orthology)]
* nifS/QEV83_04230 [iscS] activates sseA/QEV83_10650 [TST].
* nifS/QEV83_04230 [iscS] activates QEV83_10895 [tusA].
* moaD binds moeB.
* moaD activates QEV83_19140 [MOCS2B].
* nifS/QEV83_04230 [iscS] activates moeB.

[Genes]
* QEV83_04230: cysteine desulfurase family protein [K04487; EC 2.8.1.7]
* nifS (QEV83_10695): cysteine desulfurase NifS [K04487; EC 2.8.1.7]
* QEV83_10650: sulfurtransferase [K01011; EC 2.8.1.1, 2.8.1.2]
* sseA (QEV83_13100): 3-mercaptopyruvate sulfurtransferase [K01011; EC 2.8.1.1, 2.8.1.2]
* QEV83_10895: sulfurtransferase TusA family protein [K04085; EC 2.8.1.-]
* mnmA (QEV83_05140): tRNA 2-thiouridine(34) synthase MnmA [K00566; EC 2.8.1.13]
* QEV83_19140: molybdenum cofactor biosynthesis protein MoaE [K03635; EC 2.8.1.12]
* moaA (QEV83_17715): GTP 3',8-cyclase MoaA [K03639; EC 4.1.99.22]
* moaD (QEV83_19145): molybdopterin converting factor subunit 1 [K03636]
* moeB (QEV83_08635): molybdopterin-synthase adenylyltransferase MoeB [K21029; EC 2.7.7.80]
* moaC (QEV83_14135): cyclic pyranopterin monophosphate synthase MoaC [K03637; EC 4.6.1.17]
* mog (QEV83_09490): molybdopterin adenylyltransferase [K03831; EC 2.7.7.75]
* thiS (QEV83_03900): sulfur carrier protein ThiS [K03154]

The pathway described above: Sulfur relay system - Methylocapsa sp. D3K7
KEGG pathway medk04122
Class: Genetic Information Processing > Folding, sorting and degradation
